Organism: Marinobacter nanhaiticus D15-8W. Proteins placed by automatic annotation (unreviewed entries).

Sub-pathway: phenylpyruvate from prephenate
Step 1 of 1: prephenate dehydratase (EC 4.2.1.51). Genes: J057_10286 (N6WXG2)
  prephenate + H(+) = 3-phenylpyruvate + CO2 + H2O [RHEA:21648]
Step 1 of 1: prephenate dehydratase (EC 4.2.1.51); chorismate mutase (EC 5.4.99.5). Genes: J057_23530 (N6X042)
  prephenate + H(+) = 3-phenylpyruvate + CO2 + H2O [RHEA:21648]
  chorismate = prephenate [RHEA:13897]

Pathway: L-phenylalanine biosynthesis (amino-acid biosynthesis) in Marinobacter nanhaiticus D15-8W.
